A KEGG organism pathway
Organism: Paracoccus kondratievae (Prokaryotes > Bacteria > Alphaproteobacteria > Paracoccus)
The steps and any description are KEGG's general ones. This genome's genes are matched to them by orthology.

Genes:
petA (F8A10_10335): ubiquinol-cytochrome c reductase iron-sulfur subunit [K00411; EC 7.1.1.8]
rocF (F8A10_03190): arginase [K01476; EC 3.5.3.1]
F8A10_10265: type III PLP-dependent enzyme [K01581; EC 4.1.1.17]

Name of this pathway: Efferocytosis - Paracoccus kondratievae
KEGG pathway pkd04148
Class: Cellular Processes > Transport and catabolism
